L-valine degradation II in Corynebacterium pseudopelargi
Subsystem of Corynebacterium-Pseudopelargi (paromita98/RECONSTRUCTION-OF-GENOME-SCALE-METABOLIC-MODEL), a genome-scale metabolic model of Corynebacterium pseudopelargi. It holds 21 reactions and 3 genes.

- NAD + Ethanol <=> H+ + NADH + Acetaldehyde in the cytosol. Ethanol:NAD+ oxidoreductase (EC 1.1.1.1), no gene assigned.
- NAD + Glycerol <=> H+ + NADH + D-Glyceraldehyde in the cytosol. Glycerol:NAD+ oxidoreductase (EC 1.1.1.21, 1.1.1.139), encoded by NZ_CP033898_1_1696358_1695549.
- 2-Oxoglutarate + L-Leucine <=> L-Glutamate + 4MOP in the cytosol. L-Leucine:2-oxoglutarate aminotransferase (EC 2.6.1.42), encoded by NZ_CP033898_1_774040_775125.
- 2-Oxoglutarate + L-Valine <=> L-Glutamate + 3-Methyl-2-oxobutanoate in the cytosol. L-Valine:2-oxoglutarate aminotransferase (EC 2.6.1.42), encoded by NZ_CP033898_1_774040_775125.
- 2-Oxoglutarate + L-Isoleucine <=> L-Glutamate + 3MOP in the cytosol. L-Isoleucine:2-oxoglutarate aminotransferase (EC 2.6.1.42), encoded by NZ_CP033898_1_774040_775125.
- H+ + 3MOP => CO2 + 2-Methylbutanal in the cytosol. (3S)-3-Methyl-2-oxopentanoate carboxy-lyase (EC 4.1.1.72), no gene assigned.
- NAD + Retinol <=> H+ + NADH + Retinal in the cytosol. Retinol:NAD+ oxidoreductase (EC 1.1.1.105), encoded by NZ_CP033898_1_7970_8752.
- H+ + NADH + Propanal <=> NAD + Optal in the cytosol. Propane-1,3-diol:NAD+ 1-oxidoreductase (EC 1.1.1.1), no gene assigned.
- NAD + 2-phenylethanol <=> H+ + NADH + alpha-Tolualdehyde in the cytosol. Phenylethylalcohol:NAD+ oxidoreductase (EC 1.1.1.90), no gene assigned.
- NAD + Tyrosol <=> H+ + NADH + 4-Hydroxyphenylacetaldehyde in the cytosol. 4-Hydroxyphenylethanol:NAD+ oxidoreductase (EC 1.1.1.90), no gene assigned.
- NAD + 5beta-Cholestane-3alpha,7alpha,26-triol <=> H+ + NADH + 3alpha,7alpha-Dihydroxy-5beta-cholestan-26-al in the cytosol. rxn03282 (EC 1.1.1.1), no gene assigned.
- NAD + 3,4-Dihydroxyphenylethyleneglycol <=> H+ + NADH + 3,4-Dihydroxymandelaldehyde in the cytosol. 3,4-Dihydroxyphenylethyleneglycol:NAD+ oxidoreductase (EC 1.1.1.1), no gene assigned.
- NAD + Isoamyl alcohol <=> H+ + NADH + 3-Methylbutanal in the cytosol. 3-Methylbutanol:NAD(P) oxidoreductase (EC 1.1.1.1), no gene assigned.
- NAD + 1-Naphthalenemethanol <=> H+ + NADH + 1-Naphthaldehyde in the cytosol. 1-hydroxymethylnaphthalene:NAD+ oxidoreductase (EC 1.1.1.1), no gene assigned.
- NAD + (2-Naphthyl)methanol <=> H+ + NADH + 2-Naphthaldehyde in the cytosol. (2-naphthyl)methanol:NAD+ oxidoreductase (EC 1.1.1.1), no gene assigned.
- H+ + NADH + Chloral hydrate => H2O + NAD + Trichloroethanol in the cytosol. Trichloroethanol:NAD+ oxidoreductase (EC 1.1.1.1), no gene assigned.
- H+ + NADH + Aldophosphamide <=> NAD + Alcophosphamide in the cytosol. alcophosphamide:NAD+ oxidoreductase (EC 1.1.1.1), no gene assigned.
- NAD + 2-Phenyl-1,3-propanediol monocarbamate <=> H+ + NADH + 3-Carbamoyl-2-phenylpropionaldehyde in the cytosol. 2-phenyl-1,3-propanediol monocarbamate:NAD+ oxidoreductase (EC 1.1.1.1), no gene assigned.
- NAD + 4-Hydroxy-5-phenyltetrahydro-1,3-oxazin-2-one <=> H+ + NADH + 5-Phenyl-1,3-oxazinane-2,4-dione in the cytosol. 4-hydroxy-5-phenyltetrahydro-1,3-oxazin-2-one:NAD+ oxidoreductase (EC 1.1.1.1), no gene assigned.
- NAD + trans-3-Chloro-2-propene-1-ol <=> H+ + NADH + 3-Chloroallyl aldehyde in the cytosol. trans-3-Chloro-2-propene-1-ol:NAD+ oxidoreductase (EC 1.1.1.1), no gene assigned.
- NAD + cis-3-Chloro-2-propene-1-ol <=> H+ + NADH + cis-3-Chloroallyl aldehyde in the cytosol. cis-3-Chloro-2-propene-1-ol:NAD+ oxidoreductase (EC 1.1.1.1), no gene assigned.